AGORA2 Clostridium beijerinckii G117: Flavonoid, isoflavonoid, and polyphenol metabolism
Organism: Clostridium beijerinckii G117
19 reactions and 28 genes.

- S-Adenosyl-L-methionine + zymosterol <=> S-Adenosyl-L-homocysteine + Fecosterol + proton in the cytosol. S-Adenosyl-L-methionine:zymosterol C-methyltransferase, encoded by A599_RS0121010 or WP_017212280.1.
- S-Adenosyl-L-methionine + Cycloartenol <=> 24-Methylenecycloartanol + S-Adenosyl-L-homocysteine + proton in the cytosol. S-Adenosyl-L-methionine: Cycloartenol Methyltransferase, encoded by WP_017212280.1 or A599_RS0121010.
- 16-Methoxy-2,3-dihydro-3-hydroxytabersonine + S-Adenosyl-L-methionine <=> S-Adenosyl-L-homocysteine + Deacetoxyvindoline + proton in the cytosol. S-adenosyl-L-methionine:16-methoxy-2,3-dihydro-3-hydroxytabersonine N-methyltransferase, encoded by A599_RS0110855 or WP_017210511.1.
- S-Adenosyl-L-methionine + Apigenin <=> Acacetin + S-Adenosyl-L-homocysteine + proton in the cytosol. S-Adenosyl-L-methionine:5,7,4-trihydroxyflavone 4-O-methyltransferase, encoded by A599_RS0102110 or A599_RS0121165 or A599_RS0117475.
- Deoxylimonate + Water <=> Deoxylimononic acid D-ring-lactone + proton in the cytosol. Deoxylimonate A-ring-lactonohydrolase, encoded by A599_RS0116740 or WP_050998865.1 or A599_RS0106595 or WP_017209116.1 or WP_017209797.1.
- gamma-Coniceine + Nicotinamide adenine dinucleotide phosphate - reduced <=> Coniine + Nicotinamide adenine dinucleotide phosphate in the cytosol. Gamma-Coniceine reductase, encoded by KDJ94_RS06445.
- Caffeoyl-CoA + Pelargonidin 3,5-di-beta-D-glucoside <=> Coenzyme A + proton + Pelargonidin 3-glucoside 5-caffeoylglucoside in the cytosol. hydroxycinnamoyl-CoA:anthocyanidin 3,5-diglucoside 5-O-glucoside-6-O-hydroxycinnamoyltransferase, encoded by A599_RS0104580.
- Caffeoyl-CoA + Delphinidin 3,5-diglucoside <=> Coenzyme A + Delphinidin 3-glucoside 5-caffoyl-glucoside + proton in the cytosol. hydroxycinnamoyl-CoA:anthocyanidin 3,5-diglucoside 5-O-glucoside-6-O-hydroxycinnamoyltransferase, encoded by A599_RS0104580.
- 4-coumaroyl-CoA(4-) + Pelargonidin 3,5-di-beta-D-glucoside <=> Pelargonidin 3-O-beta-D-glucoside 5-O-(6-coumaroyl-beta-D-glucoside) + Coenzyme A in the cytosol. hydroxycinnamoyl-CoA:anthocyanidin 3,5-diglucoside 5-O-glucoside-6-O-hydroxycinnamoyltransferase, encoded by A599_RS0104580.
- 4-coumaroyl-CoA(4-) + Delphinidin 3,5-diglucoside <=> Delphinidin 3-O-beta-D-glucoside 5-O-(6-coumaroyl-beta-D-glucoside) + Coenzyme A in the cytosol. hydroxycinnamoyl-CoA:anthocyanidin 3,5-diglucoside 5-O-glucoside-6-O-hydroxycinnamoyltransferase, encoded by A599_RS0104580.
- Caffeoyl-CoA + Cyanin <=> Cyanidin 3-glucoside 5-caffeoylglucoside + Coenzyme A + proton in the cytosol. hydroxycinnamoyl-CoA:anthocyanidin 3,5-diglucoside 5-O-glucoside-6-O-hydroxycinnamoyltransferase, encoded by A599_RS0104580.
- 4-coumaroyl-CoA(4-) + Cyanin <=> Cyanidin 3-O-beta-D-glucoside 5-O-(6-coumaroyl-beta-D-glucoside) + Coenzyme A in the cytosol. hydroxycinnamoyl-CoA:anthocyanidin 3,5-diglucoside 5-O-glucoside-6-O-hydroxycinnamoyltransferase, encoded by A599_RS0104580.
- Nicotinamide adenine dinucleotide + (R)-Mandelate <=> Benzoylformate + proton + Nicotinamide adenine dinucleotide - reduced in the cytosol. (R)-mandelate:NAD+ 2-oxidoreductase, encoded by WP_017212987.1 or A599_RS0125265 or WP_017209725.1 or A599_RS0106110.
- Water + Nicotinamide adenine dinucleotide + (R)-(+)-Citronellal <=> Citronellate + 2 proton + Nicotinamide adenine dinucleotide - reduced in the cytosol. (R)-(+)-Citronellal:NAD+ Oxidoreductase, encoded by A599_RS0106110 or WP_017209725.1 or A599_RS0125265 or WP_017212987.1.
- Water + Nicotinamide adenine dinucleotide + (S)-3,7-Dimethyloct-6-enal <=> Citronellate + 2 proton + Nicotinamide adenine dinucleotide - reduced in the cytosol. (S)-(-)-Citronellal:NAD+ Oxidoreductase, encoded by WP_017212987.1 or A599_RS0125265 or WP_017209725.1 or A599_RS0106110.
- Nicotinamide adenine dinucleotide phosphate + Thiomorpholine 3-carboxylate <=> 3,4-Dehydrothiomorpholine-3-carboxylate + proton + Nicotinamide adenine dinucleotide phosphate - reduced in the cytosol. thiomorpholine-3-carboxylate:NADP+ 5,6-oxidoreductase, encoded by WP_017209245.1 or WP_017211165.1 or KDJ94_RS04075 or WP_017210998.1 or WP_017210403.1 or WP_017212784.1 or WP_026015915.1.
- Nicotinamide adenine dinucleotide + Thiomorpholine 3-carboxylate <=> 3,4-Dehydrothiomorpholine-3-carboxylate + proton + Nicotinamide adenine dinucleotide - reduced in the cytosol. thiomorpholine-3-carboxylate:NAD+ 5,6-oxidoreductase, encoded by WP_026015915.1 or WP_017212784.1 or WP_017210403.1 or KDJ94_RS04075 or WP_017210998.1 or WP_017211165.1 or WP_017209245.1.
- Violaxanthin <=> Neoxanthin in the cytosol. violaxanthin-neoxanthin isomerase (epoxide-opening), encoded by WP_017210043.1 or WP_017210935.1 or A599_RS0125075.
- 9-cis-Neoxanthin <=> 9-cis-Violaxanthin in the cytosol. violaxanthin-neoxanthin isomerase (epoxide-opening), encoded by WP_017210043.1 or WP_017210935.1 or A599_RS0125075.

Genes: A599_RS0121010, WP_017212280.1, A599_RS0116740, WP_050998865.1, A599_RS0106595, WP_017209116.1, WP_017209797.1, KDJ94_RS06445, A599_RS0104580, A599_RS0110855, WP_017210511.1, WP_017212987.1, A599_RS0125265, WP_017209725.1, A599_RS0106110, A599_RS0102110, A599_RS0121165, A599_RS0117475, WP_017209245.1, WP_017211165.1, KDJ94_RS04075, WP_017210998.1, WP_017210403.1, WP_017212784.1, WP_026015915.1, WP_017210043.1, WP_017210935.1, A599_RS0125075